Path2Models BMID000000142256: beta-Alanine metabolism
Organism: Halovivax ruber (strain DSM 18193 / JCM 13892 / XH-70)
2 reactions and 1 gene.
The model assigns no subsystems; reactions are grouped by the KEGG pathway of their KEGG reaction, so a group may be only a fragment of its pathway. Arrows are two-way because the pipeline did not curate directions.

- 3-oxopropanoate + L-glutamate <-> beta-alanine zwitterion + 2-oxoglutarate in the intracellular. beta-alanine:2-oxoglutarate aminotransferase (EC 2.6.1.19, 2.6.1.55), encoded by HALRU_RS08665.
- 3-oxopropanoate + L-alanine zwitterion <-> beta-alanine zwitterion + pyruvate in the intracellular. L-Alanine:3-oxopropanoate aminotransferase (EC 2.6.1.18), encoded by HALRU_RS08665.